Thiamine diphosphate biosynthesis in Phenylobacterium hankyongense

Class: Cofactor biosynthesis. Proteins placed by automatic annotation (unreviewed entries).

Sub-pathway: thiamine phosphate from 4-amino-2-methyl-5-diphosphomethylpyrimidine and 4-methyl-5-(2-phosphoethyl)-thiazole
Step 1 of 1: thiamine phosphate synthase (EC 2.5.1.3). Genes: thiE (DJ021_04665, A0A328AVJ2)
  2-[(2R,5Z)-2-carboxy-4-methylthiazol-5(2H)-ylidene]ethyl phosphate + 4-amino-2-methyl-5-(diphosphooxymethyl)pyrimidine + 2 H(+) = thiamine phosphate + CO2 + diphosphate [RHEA:47844]
  2-(2-carboxy-4-methylthiazol-5-yl)ethyl phosphate + 4-amino-2-methyl-5-(diphosphooxymethyl)pyrimidine + 2 H(+) = thiamine phosphate + CO2 + diphosphate [RHEA:47848]
  4-methyl-5-(2-phosphooxyethyl)-thiazole + 4-amino-2-methyl-5-(diphosphooxymethyl)pyrimidine + H(+) = thiamine phosphate + diphosphate [RHEA:22328]

Sub-pathway: thiamine diphosphate from thiamine phosphate
Step 1 of 1: thiamine-phosphate kinase (EC 2.7.4.16). Genes: thiL (DJ021_16245, A0A328B1C6)
  thiamine phosphate + ATP = thiamine diphosphate + ADP [RHEA:15913]

Not placed at a step:
Member: phosphomethylpyrimidine synthase (EC 4.1.99.17). Genes: thiC (DJ021_11045, A0A328AZE9)
  5-amino-1-(5-phospho-beta-D-ribosyl)imidazole + S-adenosyl-L-methionine = 4-amino-2-methyl-5-(phosphooxymethyl)pyrimidine + CO + 5'-deoxyadenosine + formate + L-methionine + 3 H(+) [RHEA:24840]
Member: thiazole synthase (EC 2.8.1.10). Genes: thiG (DJ021_17490, A0A328B8Z0)
  [ThiS sulfur-carrier protein]-C-terminal-Gly-aminoethanethioate + 2-iminoacetate + 1-deoxy-D-xylulose 5-phosphate = [ThiS sulfur-carrier protein]-C-terminal Gly-Gly + 2-[(2R,5Z)-2-carboxy-4-methylthiazol-5(2H)-ylidene]ethyl phosphate + 2 H2O + H(+) [RHEA:26297]
Other members. Genes: thiD (DJ021_05055, A0A328AVR0)
